Thyroglossal Cyst
Mus musculus, Rat Genome Database disease ontology annotations

A cyst in the neck caused by persistence of portions of, or by lack of closure of, the primitive thyroglossal duct. (Dorland, 27th ed)

Identifier: DOID:9007559
Synonyms: Thyroglossal Cysts; Thyroglossal Duct Cyst; Thyroglossal Duct Cysts; Thyrolingual Cyst; Thyrolingual Cysts
Parent terms: is a Cysts
Evidence codes: ISO sequence orthology

Genes annotated directly (3):
- Slc2a10 (solute carrier family 2 (facilitated glucose transporter), member 10): ISO from ClinVar PMID:17935213
- Polr3b (polymerase (RNA) III (DNA directed) polypeptide B): ISO from ClinVar PMID:22036172
- Ptpn11 (protein tyrosine phosphatase, non-receptor type 11): ISO from ClinVar PMID:11992261

Genes annotated directly: ISO from ClinVar (4):
Cic, Puf60, Crebbp, Cux1
